Disease: Joubert syndrome 10
Species: Mus musculus
Database: Rat Genome Database disease ontology annotations
Description: A Joubert syndrome that has material basis in X-linked recessive inheritance of mutation in the OFD1 gene on chromosome Xp22.2.
Identifier: DOID:0110981
Synonyms: JBTS10
Parent terms: is a Joubert syndrome; is a X-linked recessive disease; is a Muscle Hypotonia
Evidence codes: ISO sequence orthology

Genes annotated directly (3):
- Pkd1 (polycystin 1, transient receptor potential channel interacting): ISO from ClinVar PMID:10655152
- Cc2d2a (coiled-coil and C2 domain containing 2A): ISO from ClinVar PMID:25741868
- Ofd1 (OFD1, centriole and centriolar satellite protein): ISO from CTD; ISO from OMIM; ISO from ClinVar PMID:16783569; 2 more
